Target: Hdac4
Organism: Rattus norvegicus (translated from human by orthology)
Evidence: text mining, prediction, high-throughput screens or automatic expansion of pathway diagrams; not curated as such by hand
Identifier: Q99P99
Protein name: Histone deacetylase 4

Text-mined or predicted regulation:
- A0A8I6B409 acts on Hdac4 [REACH; PMID 25344550]
- Agt (Angiotensinogen) acts on Hdac4 [REACH; PMID 24152730]
- Calm1 (Calmodulin-1) acts on Hdac4 [REACH; PMID 25344550]
- Calm2 acts on Hdac4 [REACH; PMID 25344550]
- Calm2-ps2 acts on Hdac4 [REACH; PMID 25344550]
- Nox4 (NADPH oxidase 4) acts on Hdac4 [REACH; PMID 32818796]
- Reln acts on Hdac4 [REACH; PMID 25892301]
- Rps6ka3 acts on Hdac4 [NetworKIN; PMID 17570479]
- Slc10a2 (Ileal sodium/bile acid cotransporter) acts on Hdac4 [REACH; PMID 30030465]
- A0A0G2JSI8 regulates transcription of Hdac4 [HTRIdb, ReMap, DoRothEA confidence D; PMID 20610535]
- Myc (Myc proto-oncogene protein) regulates transcription of Hdac4 [HTRIdb, ReMap, DoRothEA confidence D; PMID 18414489]
- Transcription factors without a cited paper, each regulates transcription of Hdac4: A0A0G2JXN7, A0A8I5ZW83, A0A8I5ZY95, A0A8I6ADX8, A0A8I6AMA1, A0A8I6GBK7, A6HIJ2, A6HJ62, A6HL66, A6HTZ6, A6I0N3, A6JL60, A6JL80, A6K4S7, A6K7B1, A6KCI3, Arid3a, Arnt, Ascl1, Atf3, Atf7, B0BMU5, Batf, Bcl11a, Bhlhe40, Brf2, Cebpb, Cebpz, Clock, Creb1, Cux1, E2f6, Ebf1, Elf3, Erg, Etv1, F7EYG9, Fli1, Fosl1, Foxk2, Foxo1, Foxp1, Foxp2, Gata1, Gata6, Grhl2, Hnf4g, Hsf1, Ikzf1, Irf1, Irf2, Jun, Jund, Kdm5b, Klf1, Klf5, Klf6, Maf, Maff, Max, Maz, Mbd1, Meis1, Mxi1, Nfe2, Nfe2l2, Nfkb1, Nfkb2, Nr2f1, Nr2f2, Nrf1, Pax5, Pax8, Pdx1, Pgr, Pou4f2, Prdm1, Prdm14, Prox1, Q6MG87, Rbpj, Rela, Relb, Runx2, Setdb1, Snai2, Sox10, Sox11, Sox6, Sox9, Sp2, Tal1, Tbp, Tcf12, Tcf3, Tcf7, Tcf7l2, Terf2, Tp53, Tp63, Twist1, Yy1, Zc3h8, Zeb2, Zfp1007l1, Zfp273l-ps1, Zfp658, Znf143 [ReMap, DoRothEA confidence D]; A0A8I5ZMQ8 [JASPAR, PAZAR, ReMap, DoRothEA confidence B]; A6IHU9, Egr1, Foxa1, Gata2, Gata3, Hnf4a, Runx1, Spi1, Tfap2c, Zfp263 [PAZAR, ReMap, DoRothEA confidence B]; A6KC47, E2f4, Ets1, Fos [PAZAR, DoRothEA confidence D]; Bcl6, Mafg, Meis2, Pknox1, Stat5b, Zeb1 [ARACNe-GTEx, ReMap, DoRothEA confidence C]; Crem, Mafb, Runx3 [JASPAR, ReMap, DoRothEA confidence C]; Hnf1b, Usf2 [HOCOMOCO, JASPAR, ReMap, DoRothEA confidence C]; Lyl1, Myod1, Nr3c1 [HOCOMOCO, ReMap, DoRothEA confidence C]; Mitf [HOCOMOCO, PAZAR, ReMap, DoRothEA confidence B]
- Phosphorylation at Ser245 by Calm2 [REACH; PMID 25344550]; Calm2-ps2 [REACH; PMID 25344550]; A0A8I6B409 [REACH; PMID 25344550]; Calm1 [REACH; PMID 25344550]; Slc10a2 [REACH; PMID 30030465]
- Phosphorylation at Ser265 by Hdac5 [REACH; PMID 31299211]
- Phosphorylation at Ser466 by Rps6ka3 [KEA; PMID 17570479]
- Phosphorylation at Ser630 by Reln [REACH; PMID 25892301]; Nox4 [REACH; PMID 32818796]; Agt [REACH; PMID 24152730]; Rps6ka3 [KEA; PMID 17570479]
- Phosphorylation at Ser634 by Reln [REACH; PMID 25892301]; Nox4 [REACH; PMID 32818796]; Agt [REACH; PMID 24152730]; Rps6ka3 [KEA; PMID 17570479]